# Lipid metabolism > lipid degradation > triacylglycerol lipase activities > diacyl-/triacylglycerol lipase activities > lipase (Patatin/SDP)

Organism: Triticum dicoccoides
Source: MapMan bin assignment (PLAZA 5.0)

Genes assigned to this bin (4):
- TRIDC5AG066680
- LOC119269081 (triacylglycerol lipase SDP1-like)
- TRIDC5BG071640
- LOC119277071 (triacylglycerol lipase SDP1-like)

Identifier: 5.7.1.2.1
Parent bin: Lipid metabolism > lipid degradation > triacylglycerol lipase activities > diacyl-/triacylglycerol lipase activities
